Pyruvate fermentation to lactate in Alicyclobacillus acidocaldarius subsp. acidocaldarius DSM 446

Class: Fermentation. Proteins placed by automatic annotation (unreviewed entries).

Sub-pathway: (S)-lactate from pyruvate
Step 1 of 1: L-lactate dehydrogenase (EC 1.1.1.27). Genes: ldh (Aaci_0520, C8WSR7)
  (S)-lactate + NAD(+) = pyruvate + NADH + H(+) [RHEA:23444]
